Faecalibacterium sp. I3-3-33
============================

Carbohydrate-active enzymes of this genome, by CAZy family (locus or protein name [GenBank protein]).
Taxonomy ID: 2929492
Lineage: cellular organisms; Bacteria; Bacillati; Bacillota; Clostridia; Eubacteriales; Oscillospiraceae; Faecalibacterium; unclassified Faecalibacterium
Glycoside Hydrolases (GH) in 45 proteins; GlycosylTransferases (GT) in 33 proteins; Polysaccharide Lyases (PL) in 1 proteins; Carbohydrate Esterases (CE) in 6 proteins; Carbohydrate-Binding Modules (CBM) in 6 proteins

GH1
  MTP39_02315 [UQK46083.1]
  MTP39_13530 [UQK45568.1]
  MTP39_12090 [UQK45293.1]
GH2
  MTP39_09210 [UQK44761.1]
  MTP39_02730 [UQK46160.1]
  MTP39_04845 [UQK46552.1]
  MTP39_12060 [UQK45287.1]
  MTP39_13540 [UQK45570.1]
  MTP39_12220 [UQK45319.1]
GH3
  MTP39_00815 [UQK45802.1]
  MTP39_02735 [UQK46161.1]
  MTP39_00810 [UQK45801.1]
GH4
  MTP39_13860 [UQK45627.1]
GH13
  MTP39_09380 [UQK44792.1]
  MTP39_03445 [UQK46297.1]
  MTP39_08795 [UQK44682.1]
  MTP39_11435 [UQK45165.1]
  MTP39_13570 [UQK45575.1]
  MTP39_09390 [UQK44794.1]
GH23
  MTP39_06760 [UQK46909.1]
GH25
  MTP39_13115 [UQK45485.1]
GH28
  MTP39_02885 [UQK46190.1]
GH31
  MTP39_00765 [UQK45793.1]
  MTP39_00770 [UQK45794.1]
  MTP39_04720 [UQK46532.1]
GH32
  MTP39_11480 [UQK45174.1]
GH36
  MTP39_13575 [UQK45576.1]
  MTP39_04835 [UQK46550.1]
GH43
  MTP39_13545 [UQK45571.1]
GH65
  MTP39_09410 [UQK44798.1]
GH77
  MTP39_08485 (MalQ) [UQK44624.1]
  MTP39_00795 (MalQ) [UQK45798.1]
  MTP39_00955 (MalQ) [UQK45827.1]
GH78
  MTP39_13555 [UQK47040.1]
GH94
  MTP39_11055 [UQK45096.1]
GH105
  MTP39_02890 [UQK46191.1]
GH112
  MTP39_06175 (GnpA) [UQK46802.1]
GH113
  MTP39_09900 [UQK44886.1]
GH130
  MTP39_09940 [UQK44893.1]
  MTP39_09930 [UQK44891.1]
GH170
  MTP39_13470 [UQK45556.1]
GH190
  MTP39_09640 (fragment) [UQK44841.1]
GT2
  MTP39_10785 [UQK45045.1]
  MTP39_10225 [UQK44940.1]
  MTP39_12440 [UQK45362.1]
  MTP39_01215 [UQK45875.1]
  MTP39_10180 [UQK44931.1]
  MTP39_12760 [UQK45422.1]
  MTP39_00040 [UQK45658.1]
  MTP39_10190 [UQK44933.1]
  MTP39_03305 [UQK46269.1]
  MTP39_01220 (fragment) [UQK45876.1]
  MTP39_12420 [UQK45358.1]
GT2+GT2
  MTP39_03300 [UQK46268.1]
  MTP39_02520 [UQK46121.1]
GT4
  MTP39_02440 [UQK46105.1]
  MTP39_12425 [UQK45359.1]
  MTP39_05860 [UQK46743.1]
  MTP39_09870 (PelF) [UQK44880.1]
  MTP39_05865 [UQK46744.1]
  MTP39_12725 [UQK45418.1]
  MTP39_03185 [UQK46248.1]
  MTP39_03165 [UQK46244.1]
  MTP39_03175 [UQK46246.1]
  MTP39_05870 [UQK46745.1]
GT5
  MTP39_12660 (GlgA) [UQK45405.1]
GT28
  MTP39_12160 (MurG) [UQK45307.1]
GT32
  MTP39_01635 [UQK45952.1]
GT35
  MTP39_08790 [UQK44681.1]
  MTP39_02075 (GlgP) [UQK46039.1]
GT51
  MTP39_09000 [UQK44722.1]
GT119
  MTP39_11215 [UQK47033.1]
  MTP39_12165 [UQK45308.1]
  MTP39_11010 [UQK45087.1]
GTnc
  MTP39_03170 [UQK46245.1]
PL9+CE12
  MTP39_05755 [UQK46723.1]
CE2
  MTP39_09905 [UQK44887.1]
CE4
  MTP39_06775 [UQK46912.1]
CE8
  MTP39_01615 [UQK45948.1]
CE9
  MTP39_12960 (NagA) [UQK45454.1]
CE17
  MTP39_09895 [UQK44885.1]
CBM13
  MTP39_12975 [UQK45457.1]
  MTP39_03975 [UQK46396.1]
CBM48+GH13
  MTP39_12645 (GlgB) [UQK45402.1]
  MTP39_01025 (PulA) [UQK45841.1]
  MTP39_03440 (GlgB) [UQK46296.1]
CBM50
  MTP39_09140 [UQK44749.1]